Pathway: Biosynthesis of unsaturated fatty acids - Azoarcus sp. DD4
KEGG pathway azr01040
Organism: Azoarcus sp. DD4 (Prokaryotes > Bacteria > Betaproteobacteria > Azoarcus)
Genes are placed on KEGG's reference pathway by orthology. The organism may not use every step.
Class: Metabolism > Lipid metabolism

Reactions:
- Palmitoyl-CoA => Hexadecanoic acid. Palmitoyl-CoA + H2O <=> CoA + Hexadecanoic acid (R01274, EC 3.1.2.2, 3.1.2.-). Catalysed by acyl-CoA thioesterase I: CJ010_11695, CJ010_13525; acyl-CoA thioesterase: CJ010_03200.
- Stearoyl-CoA => Oleoyl-CoA. Stearoyl-CoA + 2 Ferrocytochrome b5 + Oxygen + 2 H+ <=> Oleoyl-CoA + 2 Ferricytochrome b5 + 2 H2O (R02222, EC 1.14.19.1). Catalysed by stearoyl-CoA desaturase (Delta-9 desaturase): CJ010_19275.
- Palmitoyl-CoA => Palmitoleoyl-CoA. Palmitoyl-CoA + 2 Ferrocytochrome b5 + Oxygen + 2 H+ <=> Palmitoleoyl-CoA + 2 Ferricytochrome b5 + 2 H2O (R12173, EC 1.14.19.1). Catalysed by stearoyl-CoA desaturase (Delta-9 desaturase): CJ010_19275.
